Purine nucleoside salvage in Aquarana catesbeiana

Class: Purine metabolism. Proteins placed by automatic annotation (unreviewed entries).

Member: purine-nucleoside phosphorylase (EC 2.4.2.1). Genes: AB205_0165230 (A0A2G9RYC5)
  inosine + phosphate = alpha-D-ribose 1-phosphate + hypoxanthine [RHEA:27646]
  guanosine + phosphate = alpha-D-ribose 1-phosphate + guanine [RHEA:13233]
  2'-deoxyguanosine + phosphate = 2-deoxy-alpha-D-ribose 1-phosphate + guanine [RHEA:27738]
  2'-deoxyinosine + phosphate = 2-deoxy-alpha-D-ribose 1-phosphate + hypoxanthine [RHEA:27750]
Member: purine-nucleoside phosphorylase (EC 2.4.2.1). Genes: AB205_0118760 (A0A2G9SCW5)
  inosine + phosphate = alpha-D-ribose 1-phosphate + hypoxanthine [RHEA:27646]
  guanosine + phosphate = alpha-D-ribose 1-phosphate + guanine [RHEA:13233]
  2'-deoxyinosine + phosphate = 2-deoxy-alpha-D-ribose 1-phosphate + hypoxanthine [RHEA:27750]
  2'-deoxyguanosine + phosphate = 2-deoxy-alpha-D-ribose 1-phosphate + guanine [RHEA:27738]
